Pentose and glucuronate interconversion in Aeromonas sobria

Class: Carbohydrate metabolism. Proteins placed by automatic annotation (unreviewed entries).

Member: glucuronate isomerase (EC 5.3.1.12). Genes: uxaC (CJP16_15655, A0A2N3IT76)
  D-glucuronate = D-fructuronate [RHEA:13049]
  aldehydo-D-galacturonate = keto-D-tagaturonate [RHEA:27702]
